A KEGG organism pathway
Organism: Alteromonas pelagimontana (Prokaryotes > Bacteria > other Gammaproteobacteria > Alteromonas)
The steps and any description are KEGG's general ones. This genome's genes are matched to them by orthology.

## Reaction sequence 1
1) 5-Phospho-alpha-D-ribose 1-diphosphate <=> 1-(5-Phospho-D-ribosyl)-ATP. 1-(5-Phospho-D-ribosyl)-ATP + Diphosphate <=> ATP + 5-Phospho-alpha-D-ribose 1-diphosphate (R01071, EC 2.4.2.17). Catalysed by ATP phosphoribosyltransferase: hisG (CA267_016235).
2) 1-(5-Phospho-D-ribosyl)-ATP => Phosphoribosyl-AMP. 1-(5-Phospho-D-ribosyl)-ATP + H2O <=> Phosphoribosyl-AMP + Diphosphate (R04035, EC 3.6.1.31). Catalysed by phosphoribosyl-AMP cyclohydrolase / phosphoribosyl-ATP pyrophosphohydrolase: CA267_016200.
3) Phosphoribosyl-AMP => 5-(5-Phospho-D-ribosylaminoformimino)-1-(5-phosphoribosyl)-imidazole-4-carboxamide. Phosphoribosyl-AMP + H2O <=> 5-(5-Phospho-D-ribosylaminoformimino)-1-(5-phosphoribosyl)-imidazole-4-carboxamide (R04037, EC 3.5.4.19). Catalysed by phosphoribosyl-AMP cyclohydrolase / phosphoribosyl-ATP pyrophosphohydrolase: CA267_016200.
4) 5-(5-Phospho-D-ribosylaminoformimino)-1-(5-phosphoribosyl)-imidazole-4-carboxamide <=> N-(5'-Phospho-D-1'-ribulosylformimino)-5-amino-1-(5''-phospho-D-ribosyl)-4-imidazolecarboxamide (R04640, EC 5.3.1.16). Catalysed by phosphoribosylformimino-5-aminoimidazole carboxamide ribotide isomerase: hisA (CA267_016210).
5) N-(5'-Phospho-D-1'-ribulosylformimino)-5-amino-1-(5''-phospho-D-ribosyl)-4-imidazolecarboxamide => D-erythro-1-(Imidazol-4-yl)glycerol 3-phosphate. N-(5'-Phospho-D-1'-ribulosylformimino)-5-amino-1-(5''-phospho-D-ribosyl)-4-imidazolecarboxamide + L-Glutamine <=> D-erythro-1-(Imidazol-4-yl)glycerol 3-phosphate + 1-(5'-Phosphoribosyl)-5-amino-4-imidazolecarboxamide + L-Glutamate (R04558, EC 4.3.2.10). Catalysed by imidazole glycerol-phosphate synthase subunit HisF: hisF (CA267_016205); imidazole glycerol-phosphate synthase subunit HisH: hisH (CA267_016215).
6) D-erythro-1-(Imidazol-4-yl)glycerol 3-phosphate => 3-(Imidazol-4-yl)-2-oxopropyl phosphate. D-erythro-1-(Imidazol-4-yl)glycerol 3-phosphate <=> 3-(Imidazol-4-yl)-2-oxopropyl phosphate + H2O (R03457, EC 4.2.1.19). Catalysed by imidazoleglycerol-phosphate dehydratase / histidinol-phosphatase: hisB (CA267_016220).
7) 3-(Imidazol-4-yl)-2-oxopropyl phosphate <=> L-Histidinol phosphate. L-Histidinol phosphate + 2-Oxoglutarate <=> 3-(Imidazol-4-yl)-2-oxopropyl phosphate + L-Glutamate (R03243, EC 2.6.1.9). Catalysed by histidinol-phosphate aminotransferase: CA267_013105, hisC (CA267_016225).
8) L-Histidinol phosphate => L-Histidinol. L-Histidinol phosphate + H2O <=> L-Histidinol + Orthophosphate (R03013, EC 3.1.3.15). Catalysed by imidazoleglycerol-phosphate dehydratase / histidinol-phosphatase: hisB.
9) L-Histidinol => L-Histidinal. L-Histidinol + NAD+ <=> L-Histidinal + NADH + H+ (R03012, EC 1.1.1.23). Catalysed by histidinol dehydrogenase: hisD (CA267_016230).
10) L-Histidinal => L-Histidine. L-Histidinal + H2O + NAD+ <=> L-Histidine + NADH + H+ (R01163, EC 1.1.1.23). Catalysed by histidinol dehydrogenase: hisD.

## Reaction sequence 2 (genes listed for only part of it)
1) L-Histidine => Urocanate. L-Histidine <=> Urocanate + Ammonia (R01168, EC 4.3.1.3). Catalysed by histidine ammonia-lyase: hutH (CA267_018135).
2) Urocanate => 4-Imidazolone-5-propanoate. 4-Imidazolone-5-propanoate <=> Urocanate + H2O (R02914, EC 4.2.1.49). Catalysed by urocanate hydratase: CA267_018130.
3) 4-Imidazolone-5-propanoate => N-Formimino-L-glutamate. 4-Imidazolone-5-propanoate + H2O <=> N-Formimino-L-glutamate (R02288, EC 3.5.2.7). Catalysed by imidazolonepropionase: CA267_018120.
4) N-Formimino-L-glutamate => N-Formyl-L-glutamate. Reaction R02286. No gene is listed for this step.
5) N-Formyl-L-glutamate => L-Glutamate. Reaction R00525. No gene is listed for this step.
- Alternative to steps 4-5: N-Formimino-L-glutamate => L-Glutamate. N-Formimino-L-glutamate + H2O <=> L-Glutamate + Formamide (R02285, EC 3.5.3.8). Catalysed by formiminoglutamase: hutG (CA267_018115).

## Further reactions
- L-Glutamate + L-Cysteine => gamma-L-Glutamyl-L-cysteine. ATP + L-Glutamate + L-Cysteine <=> ADP + Orthophosphate + gamma-L-Glutamyl-L-cysteine (R00894, EC 6.3.2.2). Catalysed by glutamate---cysteine ligase: CA267_003530.
- L-Histidine => Hercynine. L-Histidine + 3 S-Adenosyl-L-methionine + H+ <=> Hercynine + 3 S-Adenosyl-L-homocysteine (R01169, EC 2.1.1.44). Catalysed by L-histidine Nalpha-methyltransferase: egtD (CA267_003710).
- N-Formyl-L-aspartate => L-Aspartate. N-Formyl-L-aspartate + H2O <=> Formate + L-Aspartate (R00526, EC 3.5.1.15). Catalysed by aspartoacylase: CA267_004070.

## Compounds on the reference map, across all species
L-Glutamate; 2-Oxoglutarate; L-Aspartate; 5-Phospho-alpha-D-ribose 1-diphosphate; L-Histidine; Carnosine; Histamine; N-Formimino-L-glutamate; Urocanate; L-Histidinol; N-Formyl-L-aspartate; N-Formyl-L-glutamate; L-Histidinol phosphate; N(pi)-Methyl-L-histidine; beta-Alanyl-N(pi)-methyl-L-histidine; 3-(Imidazol-4-yl)-2-oxopropyl phosphate; L-Histidinal; 1-(5-Phospho-D-ribosyl)-ATP; Phosphoribosyl-AMP; Imidazole-4-acetate; Imidazol-5-yl-pyruvate; N-Formimino-L-aspartate; 4-Imidazolone-5-propanoate; 1-(5-Phosphoribosyl)imidazole-4-acetate; D-erythro-1-(Imidazol-4-yl)glycerol 3-phosphate; 1-(5'-Phosphoribosyl)-5-amino-4-imidazolecarboxamide; 5-(5-Phospho-D-ribosylaminoformimino)-1-(5-phosphoribosyl)-imidazole-4-carboxamide; N-(5'-Phospho-D-1'-ribulosylformimino)-5-amino-1-(5''-phospho-D-ribosyl)-4-imidazolecarboxamide; N-Methylhistamine; Imidazole-4-acetaldehyde; (1-Ribosylimidazole)-4-acetate; 4-Imidazolone-5-acetate; 4-(beta-Acetylaminoethyl)imidazole; Hydantoin-5-propionate; Imidazole lactate; Ergothioneine; Thiourocanic acid; 4-Oxoglutaramate; Hercynine; Methylimidazole acetaldehyde; Methylimidazoleacetic acid; N-Carbamyl-L-glutamate; Isoglutamine; Formylisoglutamine; Dihydrourocanate; S-(Hercyn-2-yl)-L-cysteine S-oxide; gamma-L-Glutamyl-S-(hercyn-2-yl)-L-cysteine S-oxide

This pathway is Histidine metabolism - Alteromonas pelagimontana.
KEGG pathway apel00340
Class: Metabolism > Amino acid metabolism

## Modules complete in this genome
- Histidine biosynthesis, PRPP => histidine (M00026)
- Histidine degradation, histidine => N-formiminoglutamate => glutamate (M00045)

## Related pathways
- Pentose phosphate pathway; Purine metabolism; Alanine, aspartate and glutamate metabolism
